Organism: Rubinisphaera italica. Proteins placed by automatic annotation (unreviewed entries).

Sub-pathway: 7,8-dihydrofolate from 2-amino-4-hydroxy-6-hydroxymethyl-7,8-dihydropteridine diphosphate and 4-aminobenzoate
Step 1 of 2: dihydropteroate synthase (EC 2.5.1.15). Genes: folP (Pan54_06120, A0A5C5XBV0)
  (7,8-dihydropterin-6-yl)methyl diphosphate + 4-aminobenzoate = 7,8-dihydropteroate + diphosphate [RHEA:19949]

Not placed at a step:
Other members. Genes: sulD (Pan54_45480, A0A5C5XMJ0)

Pathway: tetrahydrofolate biosynthesis (cofactor biosynthesis) in Rubinisphaera italica.
